Organism: Paenibacillus rhizosphaerae. Proteins placed by automatic annotation (unreviewed entries).

Sub-pathway: D-ribose 5-phosphate from beta-D-ribopyranose
Step 1 of 2: D-ribose pyranase (EC 5.4.99.62). Genes: rbsD (BK138_06225, A0A1R1F208)
  beta-D-ribopyranose = beta-D-ribofuranose [RHEA:25432]
Step 2 of 2: ribokinase (EC 2.7.1.15). Genes: rbsK (BK138_06230, A0A1R1F2A2)
  D-ribose + ATP = D-ribose 5-phosphate + ADP + H(+) [RHEA:13697]

Pathway: D-ribose degradation (carbohydrate metabolism) in Paenibacillus rhizosphaerae.
